One subsystem of 196024.108 (emmamglass/ProbioticsAndWomensHealth), a genome-scale metabolic model of Aeromonas dhakensis: 14 reactions and 19 genes.
The model file names no subsystems; reactions are grouped by the subsystem or pathway that their identifiers have in BiGG, VMH, KEGG or MetaCyc, so a group may be only a fragment of its pathway.
Gene identifiers with a prefix, such as hyb:Q5W_03760, appear to be sequence matches in KEGG and can belong to other species.

1. ATP:propanoate adenyltransferase, EC 6.2.1.1, 6.2.1.17
   Propionate + ATP -> Propionyladenylate + PPi  (cytosol)
   Genes: hyb:Q5W_03760 or ahd:AI20_02620

2. Propionyladenylate:Coa Propionyltransferase, EC 6.2.1.1, 6.2.1.17
   CoA + Propionyladenylate <-> AMP + H+ + Propionyl-CoA  (cytosol)
   Genes: hyb:Q5W_03760 or ahd:AI20_02620

3. 2-Oxobutanoate formate lyase, EC 2.3.1.-, 2.3.1.54
   2-Oxobutyrate + CoA <-> Formate + Propionyl-CoA  (cytosol)
   Genes: psts:E05_10490 or ahj:V469_07210 or ahd:AI20_09460

4. PTAALT-RXN, EC 2.3.1.-, 2.3.1.222, 2.3.1.8
   Phosphate + Propionyl-CoA <-> Propionyl phosphate + CoA  (cytosol)
   Genes: ahd:AI20_14800

5. ATP:propanoate phosphotransferase, EC 2.7.2.1, 2.7.2.15
   ATP + Propionate <-> ADP + Propionyl phosphate  (cytosol)
   Genes: ahd:AI20_01430 or achr:C2U31_11105 or ahd:AI20_14795

6. Propanoate:CoA ligase (ADP-forming), EC 6.2.1.13
   Propionate + ATP + CoA <-> ADP + Phosphate + Propionyl-CoA  (cytosol)
   Genes: mka:MK1246

7. Propanoyl-Coa:Oxaloacetate C-Propanoyltransferase, EC 2.3.3.5, 4.1.3.31
   H2O + Oxaloacetate + Propionyl-CoA -> CoA + H+ + 2-Methylcitrate  (cytosol)
   Genes: adh:CK627_15095

8. 2-Hydroxybutane-1,2,3-tricarboxylate hydro-lyase, EC 4.2.1.79
   2-Methylcitrate <-> cis-2-Methylaconitate + H2O  (cytosol)
   Genes: adh:CK627_15100

9. 2-Methylisocitrate Dehydratase, EC 4.2.1.99
   H2O + cis-2-Methylaconitate <-> Methylisocitrate  (cytosol)
   Genes: ahd:AI20_21810

10. (2S,3R)-3-Hydroxybutane-1,2,3-tricarboxylate pyruvate-lyase, EC 4.1.3.30
   Methylisocitrate <-> Succinate + Pyruvate  (cytosol)
   Genes: adh:CK627_15090

11. 2-oxobutanoate:ferredoxin 2-oxidoreductase (CoA-propanoylating), EC 1.2.7.1, 1.2.7.2
   CoA + 2-Oxobutyrate + 2 Oxidizedferredoxin <-> CO2 + H+ + Propionyl-CoA + 2 Reducedferredoxin  (cytosol)
   Genes: gac:GACE_0697

12. 1-Aminocyclopropane-1-Carboxylate Deaminase, EC 3.5.99.7, 4.1.99.4-
   1-Aminocyclopropane-1-carboxylate + H2O <-> NH3 + 2-Oxobutyrate  (cytosol)
   Genes: ahd:AI20_17525

13. Glycerone-Phosphate Phosphate-Lyase (Methylglyoxal-Forming), EC 4.2.3.3
   Glycerone-phosphate -> Phosphate + 2-Oxopropanal  (cytosol)
   Genes: ahy:AHML_20310

14. R02528, EC 1.1.1.-
   NADPH + H+ + 2-Oxopropanal <-> Acetol + NADP  (cytosol)
   Genes: ahh:RY45_21285 or ahd:AI20_16865

Subsystem: Propanoate metabolism